MapMan bin: Protein biosynthesis > organelle machinery > mitochondrial ribosome > small ribosomal subunit proteome > component mtRPS5
Species: Ceratophyllum demersum
Database: MapMan bin assignment (PLAZA 5.0)
Identifier: 17.7.1.2.4
Parent bin: Protein biosynthesis > organelle machinery > mitochondrial ribosome > small ribosomal subunit proteome

Genes assigned to this bin (2):
- CDE02G1790
- CDE06G0392
